One subsystem of Gut microbiome atlas model msp_0290, a genome-scale metabolic model of Anaeromassilibacillus sp. Marseille-P3876 (metagenomic species pangenome msp_0290): 10 reactions.
The model file names no subsystems; reactions are grouped by the subsystem or pathway that their identifiers have in BiGG, VMH, KEGG or MetaCyc, so a group may be only a fragment of its pathway.

1. Propinol adenylate:CoA ligase (AMP-forming), EC 6.2.1.1, 6.2.1.17
   CoA + Propionyladenylate -> AMP + Propionyl-CoA  (cytosol)

2. acetyl-CoA:phosphate acetyltransferase, EC 2.3.1.8
   Phosphate + H+ + Propionyl-CoA <-> CoA + Propionyl phosphate  (cytosol)

3. ATP:acetate phosphotransferase, EC 2.7.2.1, 2.7.2.15
   ADP + Propionyl phosphate -> ATP + H+ + Propionate  (cytosol)

4. Propanoyl-CoA:(acceptor) 2,3-oxidoreductase, EC 1.3.99.3
   Propionyl-CoA + Electron-transferring flavoprotein <-> Acrylyl-CoA + Reduced electron-transferring flavoprotein  (cytosol)

5. 2-Hydroxybutyrate:NAD+ oxidoreductase, EC 1.1.1.27
   NADH + H+ + 2-Oxobutyrate -> NAD + 2-Hydroxybutyrate  (cytosol)

6. Glycerone-phosphate phospho-lyase, EC 4.2.3.3
   Glycerone-phosphate -> Phosphate + H+ + 2-Oxopropanal  (cytosol)

7. Propanoate:CoA ligase (AMP-forming), EC 6.2.1.1, 6.2.1.17
   PPi + Propionyladenylate -> ATP + H+ + Propionate  (cytosol)

8. Propane-1,2-diol hydro-lyase, EC 4.2.1.28
   1,2-Propanediol -> H2O + Propanal  (cytosol)

9. Propane-1,3-diol:NAD+ 1-oxidoreductase, EC 1.1.1.202
   NADH + H+ + Propanal -> NAD + Optal  (cytosol)

10. Acetyl-CoA:formate C-acetyltransferase, EC 2.3.1.54
   CoA + 2-Oxobutyrate -> Formate + Propionyl-CoA  (cytosol)

Subsystem: Propanoate metabolism